A KEGG organism pathway
Organism: Neptunomonas concharum (Prokaryotes > Bacteria > other Gammaproteobacteria > Neptunomonas)
Genes are placed on KEGG's reference pathway by orthology. The organism may not use every step.

## Genes
secY (F0U83_15665): preprotein translocase subunit SecY [K03076]
secE (F0U83_15830): preprotein translocase subunit SecE [K03073]
secG (F0U83_15260): preprotein translocase subunit SecG [K03075]
secD (F0U83_14590): protein translocase subunit SecD [K03072]
secF (F0U83_14585): protein translocase subunit SecF [K03074]
yajC (F0U83_14595): preprotein translocase subunit YajC [K03210]
yidC (F0U83_16910): membrane protein insertase YidC [K03217]
secA (F0U83_04555): preprotein translocase subunit SecA [K03070; EC 7.4.2.8]
secB (F0U83_14885): protein-export chaperone SecB [K03071]
F0U83_02365: signal recognition particle protein [K03106; EC 3.6.5.4]
ffs (F0U83_05710): signal recognition particle sRNA small type [K01983]
ftsY (F0U83_09570): signal recognition particle-docking protein FtsY [K03110]
tatA (F0U83_16520): twin-arginine translocase TatA/TatE family subunit [K03116]
tatB (F0U83_16515): twin-arginine translocase subunit TatB [K03117]
tatC (F0U83_16510): twin-arginine translocase subunit TatC [K03118]
lepB (F0U83_07690): signal peptidase I [K03100; EC 3.4.21.89]
lepB (F0U83_13430): signal peptidase I [K03100; EC 3.4.21.89]
F0U83_15525: lipoprotein signal peptidase [K03101; EC 3.4.23.36]

This pathway is Protein export - Neptunomonas concharum.
KEGG pathway ncu03060
Class: Genetic Information Processing > Folding, sorting and degradation
